# Chromatin organisation > nucleosome remodeling > SWI/SNF chromatin remodeling complexes > plant-specific components > component LFR

Organism: Solanum lycopersicum
Source: MapMan bin assignment (MapMan store resource 539)

Genes assigned to this bin (2):
- LOC101257736 (armadillo repeat-containing protein LFR)
- LOC101261958 (armadillo repeat-containing protein LFR)

Identifier: 12.4.1.3.1
Parent bin: Chromatin organisation > nucleosome remodeling > SWI/SNF chromatin remodeling complexes > plant-specific components
